Pathway: Peptidoglycan biosynthesis - Spiractinospora alimapuensis
KEGG pathway saiu00550
Organism: Spiractinospora alimapuensis (Prokaryotes > Bacteria > Actinomycetota > Spiractinospora)
Genes are placed on KEGG's reference pathway by orthology. The organism may not use every step.
Class: Metabolism > Glycan biosynthesis and metabolism

## Reactions
UDP-N-acetyl-alpha-D-glucosamine => UDP-N-acetyl-3-(1-carboxyvinyl)-D-glucosamine. Phosphoenolpyruvate + UDP-N-acetyl-alpha-D-glucosamine <=> UDP-N-acetyl-3-(1-carboxyvinyl)-D-glucosamine + Orthophosphate (R00660, EC 2.5.1.7). Catalysed by UDP-N-acetylglucosamine 1-carboxyvinyltransferase: murA (J4H86_15200).
UDP-N-acetyl-3-(1-carboxyvinyl)-D-glucosamine => UDP-N-acetylmuramate. UDP-N-acetylmuramate + NAD+ <=> UDP-N-acetyl-3-(1-carboxyvinyl)-D-glucosamine + NADH + H+ (R03191, EC 1.3.1.98). Catalysed by UDP-N-acetylmuramate dehydrogenase: J4H86_19540.
UDP-N-acetylmuramate => UDP-N-acetylmuramoyl-L-alanine. ATP + UDP-N-acetylmuramate + L-Alanine <=> ADP + Orthophosphate + UDP-N-acetylmuramoyl-L-alanine (R03193, EC 6.3.2.8). Catalysed by UDP-N-acetylmuramate--alanine ligase: J4H86_04895.
UDP-N-acetylmuramoyl-L-alanine => UDP-N-acetylmuramoyl-L-alanyl-D-glutamate. ATP + UDP-N-acetylmuramoyl-L-alanine + D-Glutamate <=> ADP + Orthophosphate + UDP-N-acetylmuramoyl-L-alanyl-D-glutamate (R02783, EC 6.3.2.9). Catalysed by UDP-N-acetylmuramoylalanine--D-glutamate ligase: murD (J4H86_04910).
UDP-N-acetylmuramoyl-L-alanyl-gamma-D-glutamyl-L-lysine + D-Alanyl-D-alanine => UDPMurNAc(oyl-L-Ala-D-gamma-Glu-L-Lys-D-Ala-D-Ala). ATP + UDP-N-acetylmuramoyl-L-alanyl-gamma-D-glutamyl-L-lysine + D-Alanyl-D-alanine <=> ADP + Orthophosphate + UDPMurNAc(oyl-L-Ala-D-gamma-Glu-L-Lys-D-Ala-D-Ala) (R04573, EC 6.3.2.10). Catalysed by UDP-N-acetylmuramoyl-tripeptide--D-alanyl-D-alanine ligase: murF (J4H86_04920).
UDPMurNAc(oyl-L-Ala-D-gamma-Glu-L-Lys-D-Ala-D-Ala) + di-trans,poly-cis-Undecaprenyl phosphate => MurAc(oyl-L-Ala-D-gamma-Glu-L-Lys-D-Ala-D-Ala)-diphospho-undecaprenol. UDPMurNAc(oyl-L-Ala-D-gamma-Glu-L-Lys-D-Ala-D-Ala) + di-trans,poly-cis-Undecaprenyl phosphate <=> UMP + MurAc(oyl-L-Ala-D-gamma-Glu-L-Lys-D-Ala-D-Ala)-diphospho-undecaprenol (R05629, EC 2.7.8.13). Catalysed by phospho-N-acetylmuramoyl-pentapeptide-transferase: J4H86_04915.
MurAc(oyl-L-Ala-D-gamma-Glu-L-Lys-D-Ala-D-Ala)-diphospho-undecaprenol => Undecaprenyl-diphospho-N-acetylmuramoyl-(N-acetylglucosamine)-L-alanyl-gamma-D-glutamyl-L-lysyl-D-alanyl-D-alanine. MurAc(oyl-L-Ala-D-gamma-Glu-L-Lys-D-Ala-D-Ala)-diphospho-undecaprenol + UDP-N-acetyl-alpha-D-glucosamine <=> Undecaprenyl-diphospho-N-acetylmuramoyl-(N-acetylglucosamine)-L-alanyl-gamma-D-glutamyl-L-lysyl-D-alanyl-D-alanine + UDP (R05662, EC 2.4.1.227). Catalysed by UDP-N-acetylglucosamine--N-acetylmuramyl-(pentapeptide) pyrophosphoryl-undecaprenol N-acetylglucosamine transferase: murG (J4H86_04900).
Undecaprenyl-diphospho-N-acetylmuramoyl-(N-acetylglucosamine)-L-alanyl-gamma-D-glutamyl-L-lysyl-D-alanyl-D-alanine => Undecaprenyl-diphospho-N-acetylmuramoyl-(N-acetylglucosamine)-L-alanyl-D-isoglutaminyl-L-lysyl-D-alanyl-D-alanine. ATP + Undecaprenyl-diphospho-N-acetylmuramoyl-(N-acetylglucosamine)-L-alanyl-gamma-D-glutamyl-L-lysyl-D-alanyl-D-alanine + Ammonia <=> ADP + Orthophosphate + Undecaprenyl-diphospho-N-acetylmuramoyl-(N-acetylglucosamine)-L-alanyl-D-isoglutaminyl-L-lysyl-D-alanyl-D-alanine (R05030, EC 6.3.5.13). Catalysed by lipid II isoglutaminyl synthase (glutamine-hydrolysing): J4H86_17215; lipid II isoglutaminyl synthase (glutamine-hydrolysing): J4H86_17210.
UDP-N-acetylmuramoyl-L-alanyl-D-glutamate => UDP-N-acetylmuramoyl-L-alanyl-gamma-D-glutamyl-meso-2,6-diaminopimelate. ATP + UDP-N-acetylmuramoyl-L-alanyl-D-glutamate + meso-2,6-Diaminoheptanedioate <=> ADP + Orthophosphate + UDP-N-acetylmuramoyl-L-alanyl-gamma-D-glutamyl-meso-2,6-diaminopimelate (R02788, EC 6.3.2.13). Catalysed by UDP-N-acetylmuramoyl-L-alanyl-D-glutamate--2,6-diaminopimelate ligase: J4H86_04925.
UDP-N-acetylmuramoyl-L-alanyl-gamma-D-glutamyl-meso-2,6-diaminopimelate + D-Alanyl-D-alanine => UDP-N-acetylmuramoyl-L-alanyl-D-glutamyl-6-carboxy-L-lysyl-D-alanyl-D-alanine. ATP + UDP-N-acetylmuramoyl-L-alanyl-gamma-D-glutamyl-meso-2,6-diaminopimelate + D-Alanyl-D-alanine <=> ADP + Orthophosphate + UDP-N-acetylmuramoyl-L-alanyl-D-glutamyl-6-carboxy-L-lysyl-D-alanyl-D-alanine (R04617, EC 6.3.2.10). Catalysed by UDP-N-acetylmuramoyl-tripeptide--D-alanyl-D-alanine ligase: murF.
UDP-N-acetylmuramoyl-L-alanyl-D-glutamyl-6-carboxy-L-lysyl-D-alanyl-D-alanine + di-trans,poly-cis-Undecaprenyl phosphate => Undecaprenyl-diphospho-N-acetylmuramoyl-L-alanyl-D-glutamyl-meso-2,6-diaminopimeloyl-D-alanyl-D-alanine. UDP-N-acetylmuramoyl-L-alanyl-D-glutamyl-6-carboxy-L-lysyl-D-alanyl-D-alanine + di-trans,poly-cis-Undecaprenyl phosphate <=> UMP + Undecaprenyl-diphospho-N-acetylmuramoyl-L-alanyl-D-glutamyl-meso-2,6-diaminopimeloyl-D-alanyl-D-alanine (R05630, EC 2.7.8.13). Catalysed by phospho-N-acetylmuramoyl-pentapeptide-transferase: J4H86_04915.
Undecaprenyl-diphospho-N-acetylmuramoyl-L-alanyl-D-glutamyl-meso-2,6-diaminopimeloyl-D-alanyl-D-alanine => Undecaprenyl-diphospho-N-acetylmuramoyl-(N-acetylglucosamine)-L-alanyl-D-glutamyl-meso-2,6-diaminopimeloyl-D-alanyl-D-alanine. Undecaprenyl-diphospho-N-acetylmuramoyl-L-alanyl-D-glutamyl-meso-2,6-diaminopimeloyl-D-alanyl-D-alanine + UDP-N-acetyl-alpha-D-glucosamine <=> Undecaprenyl-diphospho-N-acetylmuramoyl-(N-acetylglucosamine)-L-alanyl-D-glutamyl-meso-2,6-diaminopimeloyl-D-alanyl-D-alanine + UDP (R05032, EC 2.4.1.227). Catalysed by UDP-N-acetylglucosamine--N-acetylmuramyl-(pentapeptide) pyrophosphoryl-undecaprenol N-acetylglucosamine transferase: murG.
UDP-N-acetyl-3-(1-carboxyvinyl)-D-glucosamine => UDP-N-acetylmuramate. UDP-N-acetylmuramate + NADP+ <=> UDP-N-acetyl-3-(1-carboxyvinyl)-D-glucosamine + NADPH + H+ (R03192, EC 1.3.1.98). Catalysed by UDP-N-acetylmuramate dehydrogenase: J4H86_19540.
D-Alanine <=> D-Alanyl-D-alanine. ATP + 2 D-Alanine <=> ADP + Orthophosphate + D-Alanyl-D-alanine (R01150, EC 6.3.2.4). Catalysed by D-alanine-D-alanine ligase: J4H86_03355, J4H86_23155.
di-trans,poly-cis-Undecaprenyl diphosphate => di-trans,poly-cis-Undecaprenyl phosphate. di-trans,poly-cis-Undecaprenyl diphosphate + H2O <=> di-trans,poly-cis-Undecaprenyl phosphate + Orthophosphate (R05627, EC 3.6.1.27). Catalysed by undecaprenyl-diphosphatase: J4H86_02670.

## Other genes on the map
ftsW (J4H86_04905): putative lipid II flippase FtsW [K03588; EC 2.4.99.28]
J4H86_16175: FtsW/RodA/SpoVE family cell cycle protein [K03588; EC 2.4.99.28]
rodA (J4H86_24840): rod shape-determining protein RodA [K05837; EC 2.4.99.28]
mrdA (J4H86_24835): penicillin-binding protein 2 [K05515; EC 3.4.16.4]
J4H86_04935: penicillin-binding protein 2 [K03587; EC 3.4.16.4]
J4H86_16180: penicillin-binding protein 2 [K05364]
dacB (J4H86_19120): D-alanyl-D-alanine carboxypeptidase/D-alanyl-D-alanine-endopeptidase [K07259; EC 3.4.16.4, 3.4.21.-]
dacB (J4H86_20470): D-alanyl-D-alanine carboxypeptidase/D-alanyl-D-alanine-endopeptidase [K07259; EC 3.4.16.4, 3.4.21.-]
J4H86_21330: M15 family metallopeptidase [K07260; EC 3.4.17.14]
J4H86_25465: M15 family metallopeptidase [K07260; EC 3.4.17.14]
